glycerophosphodiester degradation

Organism: Salvia miltiorrhiza Bunge
Source: RedsageCyc enzyme list, placed on PMN pathways by enzyme name (computationally predicted pathway/genome database)

Reaction steps:
1. an sn-glycerol 3-phosphate + H2O => an alcohol + sn-glycerol 3-phosphate + H+ (EC 3.1.4.46; GLYCPDIESTER-RXN)
   enzyme: glycerophosphoryl diester phosphodiesterase, encoded by SMIL_00022921, SMIL_00009006, SMIL_00001715, SMIL_00026967, SMIL_00005702, SMIL_00022927, SMIL_00002853, SMIL_00000792
2. an electron-transfer quinone + sn-glycerol 3-phosphate [in] => an electron-transfer quinol + glycerone phosphate [in] (EC 1.1.5.3; RXN-15745; location: inner membrane (sensu Gram-negative Bacteria))
   no enzyme is linked to this step in the database

Genes (8): SMIL_00022921, SMIL_00009006, SMIL_00001715, SMIL_00026967, SMIL_00005702, SMIL_00022927, SMIL_00002853, SMIL_00000792

Identifier: PWY-6952
Pathway class: Glycerol Degradation
Linked pathways: glycerone phosphate -> glycolysis I (from glucose 6-phosphate)
Evidence in the reference record: experimental

Summary (from the reference record of this pathway):
Escherichia coli K12 possesses two systems the salvage of glycerophosphoryl diesters, the Glp system and the Ugp system.

In the Glp system, the glpQ gene encodes a periplasmic glycerophosphoryl diester phosphodiesterase (periplasmic GDP) which hydrolyzes deacylated phospholipids to an alcohol and sn-glycerol 3-phosphate. The latter is then transported into the cell by the GlpT transporter. Periplasmic GDP is specific for the glycerophospho- moiety of the substrate, while the alcohol can be any one of several alcohols. This provides the cell with the capability of channeling a wide variety of glycerophosphodiesters into the glpQT-encoded dissimilatory system.

In the Ugp system the diesters are hydrolyzed during transport at the cytoplasmic side of the inner membrane to sn-glycerol 3-phosphate and an alcohol by a cytoplasmic GDP, an enzyme encoded by the ugpQ gene. The Ugp system is induced when the cells are starved for inorganic phospate, which is generates phosphate by the system [PMID 1851953].

In Escherichia coli sn-glycerol 3-phosphate can be further metabolized to glycerone phosphate by either of two membrane-bound enzymes, depending on the growth conditions. The presumed role of this process is the salvage of glycerol and glycerol phosphates generated by the breakdown of phospholipids and triacylglycerol. Under aerobic conditions, a homodimeric aerobic glycerol-3-P dehydrogenase (encoded by the glpD gene) is produced, which can accept either oxygen or nitrate as the electron acceptor [PMID 340460]. Under anaerobic conditions, a different glycerol-3-P dehydrogenase is preferentially expressed. This tri-heteromeric protein complex, which is encoded by the glpACB operon, channels the electrons from sn-glycerol 3-phosphate to either fumarate or nitrate [PMID 3286606].
